Organism: Paracoccus seriniphilus. Proteins placed by automatic annotation (unreviewed entries).

Sub-pathway: UDP-N-acetyl-alpha-D-glucosamine from N-acetyl-alpha-D-glucosamine 1-phosphate
Step 1 of 1: UDP-N-acetylglucosamine diphosphorylase (EC 2.7.7.23); glucosamine-1-phosphate N-acetyltransferase (EC 2.3.1.157). Genes: glmU (SAMN05444959_10278, A0A239PN26)
  N-acetyl-alpha-D-glucosamine 1-phosphate + UTP + H(+) = UDP-N-acetyl-alpha-D-glucosamine + diphosphate [RHEA:13509]
  alpha-D-glucosamine 1-phosphate + acetyl-CoA = N-acetyl-alpha-D-glucosamine 1-phosphate + CoA + H(+) [RHEA:13725]

Pathway: UDP-N-acetyl-alpha-D-glucosamine biosynthesis (nucleotide-sugar biosynthesis) in Paracoccus seriniphilus.
